Pathway: alpha-Linolenic acid metabolism - Wolffia australiana
KEGG pathway wau00592
Organism: Wolffia australiana (Eukaryotes > Plants > Monocots > Alismatales)
Derived from the reference map by orthology, which does not show that the pathway is active here.
Only part of this genome's gene assignments is listed here.
Class: Metabolism > Lipid metabolism

Reactions
OPC8-CoA => trans-2-Enoyl-OPC8-CoA. OPC8-CoA + FAD <=> trans-2-Enoyl-OPC8-CoA + FADH2 (R07888, EC 1.3.3.6). Catalysed by acyl-CoA oxidase: ACX4 (144706161), LOC144709124 (144709124), LOC144710250 (144710250), ACX2 (144710936).
OPC6-CoA => trans-2-Enoyl-OPC6-CoA. OPC6-CoA + FAD <=> trans-2-Enoyl-OPC6-CoA + FADH2 (R07892, EC 1.3.3.6). Catalysed by acyl-CoA oxidase: ACX4, LOC144709124, LOC144710250, ACX2.
OPC4-CoA => trans-2-Enoyl-OPC4-CoA. OPC4-CoA + FAD <=> trans-2-Enoyl-OPC4-CoA + FADH2 (R07896, EC 1.3.3.6). Catalysed by acyl-CoA oxidase: ACX4, LOC144709124, LOC144710250, ACX2.
3-Hexenal => 3-Hexenol. 3-Hexenal + NADH + H+ <=> 3-Hexenol + NAD+ (R10783, EC 1.1.1.1). Catalysed by alcohol dehydrogenase class-P: LOC144705186 (144705186), LOC144705518 (144705518), LOC144705561 (144705561), LOC144706023 (144706023), LOC144710665 (144710665), LOC144716973 (144716973).
Phosphatidylcholine => (9Z,12Z,15Z)-Octadecatrienoic acid. Phosphatidylcholine + H2O <=> 1-Acyl-sn-glycero-3-phosphocholine + (9Z,12Z,15Z)-Octadecatrienoic acid (R07859, EC 3.1.1.4). Catalysed by secretory phospholipase A2: PLA2-ALPHA (144713873).
Phosphatidylcholine => (9Z,12Z,15Z)-Octadecatrienoic acid. Phosphatidylcholine + H2O <=> 2-Acyl-sn-glycero-3-phosphocholine + (9Z,12Z,15Z)-Octadecatrienoic acid (R07860, EC 3.1.1.32). Catalysed by phospholipase A1: LCAT3 (144704213), LOC144704697 (144704697).
